A KEGG organism pathway
Organism: Haliaeetus leucocephalus (bald eagle) (Eukaryotes > Animals > Birds > Accipitriformes)
Projected from a reference pathway through KEGG orthologs, so not all of it need apply to this organism.
Only part of this genome's gene assignments is listed here.

Reactions:
  1D-myo-Inositol 3-phosphate => myo-Inositol. 1D-myo-Inositol 3-phosphate + H2O <=> myo-Inositol + Orthophosphate (R01187, EC 3.1.3.25). Catalysed by myo-inositol-1(or 4)-monophosphatase: IMPA1 (104836999), IMPA2 (104841578).
  1-Phosphatidyl-D-myo-inositol => 1,2-Diacyl-sn-glycerol + Inositol 1-phosphate. 1-Phosphatidyl-D-myo-inositol + H2O <=> Inositol 1-phosphate + 1,2-Diacyl-sn-glycerol (R03332, EC 3.1.4.11). Catalysed by phosphatidylinositol phospholipase C, gamma-1: PLCG1 (104842031), 104842119; phosphatidylinositol phospholipase C, delta: PLCD1 (104827851), PLCD3 (104828008), PLCD4 (104832177); phosphatidylinositol phospholipase C, beta: PLCB2 (104829833), 104835260, PLCB4 (104836308), PLCB1 (104836447); phosphatidylinositol phospholipase C, gamma-2: PLCG2 (104839384); phosphatidylinositol phospholipase C, epsilon: PLCE1 (104830174); phosphatidylinositol phospholipase C, zeta: PLCZ1 (104830904).
  Inositol 1-phosphate => myo-Inositol. Inositol 1-phosphate + H2O <=> myo-Inositol + Orthophosphate (R01185, EC 3.1.3.25). Catalysed by myo-inositol-1(or 4)-monophosphatase: IMPA1, IMPA2.
  1,2-Diacyl-sn-glycerol => Phosphatidate. ATP + 1,2-Diacyl-sn-glycerol <=> ADP + Phosphatidate (R02240, EC 2.7.1.107). Catalysed by diacylglycerol kinase (ATP): 104827894, DGKI (104830966), DGKK (104831478), DGKD (104832169), DGKH (104837388), DGKB (104838096), DGKQ (104838424), DGKE (104838743), DGKZ (104839683).
  Phosphatidate => CDP-diacylglycerol. CTP + Phosphatidate <=> Diphosphate + CDP-diacylglycerol (R01799, EC 2.7.7.41). Catalysed by phosphatidate cytidylyltransferase: CDS2 (104829020), CDS1 (104837335).
  1-Phosphatidyl-D-myo-inositol => 1-Phosphatidyl-1D-myo-inositol 4-phosphate. ATP + 1-Phosphatidyl-D-myo-inositol <=> ADP + 1-Phosphatidyl-1D-myo-inositol 4-phosphate (R03361, EC 2.7.1.67). Catalysed by phosphatidylinositol 4-kinase A: PI4KA (104840596); phosphatidylinositol 4-kinase type 2: PI4K2A (104830227); phosphatidylinositol 4-kinase B: PI4KB (104830516).
  1-Phosphatidyl-1D-myo-inositol 4-phosphate => 1-Phosphatidyl-D-myo-inositol 4,5-bisphosphate. ATP + 1-Phosphatidyl-1D-myo-inositol 4-phosphate <=> ADP + 1-Phosphatidyl-D-myo-inositol 4,5-bisphosphate (R03469, EC 2.7.1.68). Catalysed by 1-phosphatidylinositol-4-phosphate 5-kinase: PIP5K1A (104830519), PIP5K1B (104832420), PIP5K1C (104839737).
  1-Phosphatidyl-D-myo-inositol 4,5-bisphosphate => D-myo-Inositol 1,4,5-trisphosphate + 1,2-Diacyl-sn-glycerol. 1-Phosphatidyl-D-myo-inositol 4,5-bisphosphate + H2O <=> D-myo-Inositol 1,4,5-trisphosphate + 1,2-Diacyl-sn-glycerol (R03435, EC 3.1.4.11). Catalysed by phosphatidylinositol phospholipase C, gamma-1: PLCG1, 104842119; phosphatidylinositol phospholipase C, delta: PLCD1, PLCD3, PLCD4; phosphatidylinositol phospholipase C, beta: PLCB2, 104835260, PLCB4, PLCB1; phosphatidylinositol phospholipase C, gamma-2: PLCG2; phosphatidylinositol phospholipase C, epsilon: PLCE1; phosphatidylinositol phospholipase C, zeta: PLCZ1.
  D-myo-Inositol 1,4,5-trisphosphate => 1D-myo-Inositol 1,4-bisphosphate. D-myo-Inositol 1,4,5-trisphosphate + H2O <=> 1D-myo-Inositol 1,4-bisphosphate + Orthophosphate (R03394, EC 3.1.3.56). Catalysed by inositol polyphosphate 5-phosphatase INPP5A: INPP5A (104840790).
  1D-myo-Inositol 1,4-bisphosphate => myo-Inositol 4-phosphate. 1D-myo-Inositol 1,3,4-trisphosphate + H2O <=> D-myo-Inositol 3,4-bisphosphate + Orthophosphate (R03427, EC 3.1.3.57). Catalysed by inositol polyphosphate 1-phosphatase: INPP1 (104830334).
  myo-Inositol 4-phosphate => myo-Inositol. myo-Inositol 4-phosphate + H2O <=> myo-Inositol + Orthophosphate (R01186, EC 3.1.3.25). Catalysed by myo-inositol-1(or 4)-monophosphatase: IMPA1, IMPA2.
  D-myo-Inositol 1,4,5-trisphosphate => 1D-myo-Inositol 1,3,4,5-tetrakisphosphate. ATP + D-myo-Inositol 1,4,5-trisphosphate <=> ADP + 1D-myo-Inositol 1,3,4,5-tetrakisphosphate (R03433, EC 2.7.1.127). Catalysed by 1D-myo-inositol-triphosphate 3-kinase: ITPKB (104838216), ITPKA (104839661).
  1D-myo-Inositol 1,3,4,5-tetrakisphosphate => 1D-myo-Inositol 1,3,4-trisphosphate. 1D-myo-Inositol 1,3,4,5-tetrakisphosphate + H2O <=> 1D-myo-Inositol 1,3,4-trisphosphate + Orthophosphate (R03430, EC 3.1.3.56). Catalysed by inositol polyphosphate 5-phosphatase INPP5A: INPP5A.
  1D-myo-Inositol 1,3,4-trisphosphate => D-myo-Inositol 3,4-bisphosphate. 1D-myo-Inositol 1,4-bisphosphate + H2O <=> myo-Inositol 4-phosphate + Orthophosphate (R03393, EC 3.1.3.57). Catalysed by inositol polyphosphate 1-phosphatase: INPP1.
  1D-myo-Inositol 1,3,4-trisphosphate => 1D-myo-Inositol 1,3,4,6-tetrakisphosphate. ATP + 1D-myo-Inositol 1,3,4-trisphosphate <=> ADP + 1D-myo-Inositol 1,3,4,6-tetrakisphosphate (R03429, EC 2.7.1.159). Catalysed by inositol-1,3,4-trisphosphate 5/6-kinase / inositol-tetrakisphosphate 1-kinase: ITPK1 (104841876).
  1D-myo-Inositol 1,3,4,6-tetrakisphosphate => 1D-myo-Inositol 1,3,4,5,6-pentakisphosphate. ATP + 1D-myo-Inositol 1,3,4,6-tetrakisphosphate <=> ADP + 1D-myo-Inositol 1,3,4,5,6-pentakisphosphate (R03478, EC 2.7.1.140). Catalysed by inositol-polyphosphate multikinase: IPMK (104839618).
  1D-myo-Inositol 1,3,4,5,6-pentakisphosphate => Phytic acid. Phytic acid + ADP <=> 1D-myo-Inositol 1,3,4,5,6-pentakisphosphate + ATP (R05202, EC 2.7.1.158). Catalysed by inositol-pentakisphosphate 2-kinase: IPPK (104832866).
  Phytic acid => 1-Diphosinositol pentakisphosphate. ATP + Phytic acid <=> ADP + 1-Diphosinositol pentakisphosphate (R05799, EC 2.7.4.24). Catalysed by inositol-hexakisphosphate/diphosphoinositol-pentakisphosphate 1-kinase: PPIP5K2 (104830256), PPIP5K1 (104834659).
  1-Diphosinositol pentakisphosphate => 1D-myo-Inositol 1,5-bis(diphosphate) 2,3,4,6-tetrakisphosphate. ATP + 1-Diphosinositol pentakisphosphate <=> ADP + 1D-myo-Inositol 1,5-bis(diphosphate) 2,3,4,6-tetrakisphosphate (R10548, EC 2.7.4.21). Catalysed by inositol-hexakisphosphate 5-kinase: IP6K1 (104828098), IP6K2 (104834630), IP6K3 (104842379).
  Phytic acid => 5-PP-InsP5. ATP + Phytic acid <=> ADP + 5-PP-InsP5 (R09087, EC 2.7.4.21). Catalysed by inositol-hexakisphosphate 5-kinase: IP6K1, IP6K2, IP6K3.
  5-PP-InsP5 => 1D-myo-Inositol 1,5-bis(diphosphate) 2,3,4,6-tetrakisphosphate. ATP + 5-PP-InsP5 <=> ADP + 1D-myo-Inositol 1,5-bis(diphosphate) 2,3,4,6-tetrakisphosphate (R08964, EC 2.7.4.24). Catalysed by inositol-hexakisphosphate/diphosphoinositol-pentakisphosphate 1-kinase: PPIP5K2, PPIP5K1.
  1D-myo-Inositol 1,3,4-trisphosphate => D-myo-Inositol 1,3-bisphosphate. 1D-myo-Inositol 1,3,4-trisphosphate + H2O <=> D-myo-Inositol 1,3-bisphosphate + Orthophosphate (R10950, EC 3.1.3.66). Catalysed by inositol polyphosphate-4-phosphatase: INPP4B (104831393), INPP4A (104836946).
  D-myo-Inositol 1,3-bisphosphate => Inositol 1-phosphate. D-myo-Inositol 1,3-bisphosphate + H2O <=> Inositol 1-phosphate + Orthophosphate (R03330, EC 3.1.3.64). Catalysed by myotubularin: MTM1 (104832646).
  1D-myo-Inositol 1,3,4,5-tetrakisphosphate => 1D-myo-Inositol 1,3,4,5,6-pentakisphosphate. ATP + 1D-myo-Inositol 1,3,4,5-tetrakisphosphate <=> ADP + 1D-myo-Inositol 1,3,4,5,6-pentakisphosphate (R10953, EC 2.7.1.151). Catalysed by inositol-polyphosphate multikinase: IPMK.
  D-myo-Inositol 1,4,5-trisphosphate => 1D-myo-Inositol 1,4,5,6-tetrakisphosphate. ATP + D-myo-Inositol 1,4,5-trisphosphate <=> ADP + 1D-myo-Inositol 1,4,5,6-tetrakisphosphate (R05800, EC 2.7.1.151). Catalysed by inositol-polyphosphate multikinase: IPMK.
  1D-myo-Inositol 1,4,5,6-tetrakisphosphate => 1D-myo-Inositol 1,3,4,5,6-pentakisphosphate. ATP + 1D-myo-Inositol 1,4,5,6-tetrakisphosphate <=> ADP + 1D-myo-Inositol 1,3,4,5,6-pentakisphosphate (R05801, EC 2.7.1.151). Catalysed by inositol-polyphosphate multikinase: IPMK.
  1-Phosphatidyl-D-myo-inositol 4,5-bisphosphate => 1-Phosphatidyl-1D-myo-inositol 4-phosphate. 1-Phosphatidyl-D-myo-inositol 4,5-bisphosphate + H2O <=> 1-Phosphatidyl-1D-myo-inositol 4-phosphate + Orthophosphate (R04404, EC 3.1.3.36). Catalysed by inositol polyphosphate 5-phosphatase INPP5B/F: OCRL (104831497), INPP5B (104837078); inositol polyphosphate 5-phosphatase INPP5E: INPP5E (104833843); synaptojanin: SYNJ2 (104840699), SYNJ1 (104842738).
  1-Phosphatidyl-1D-myo-inositol 4-phosphate => 1-Phosphatidyl-1D-myo-inositol 3,4-bisphosphate. ATP + 1-Phosphatidyl-1D-myo-inositol 4-phosphate <=> ADP + 1-Phosphatidyl-1D-myo-inositol 3,4-bisphosphate (R05795, EC 2.7.1.154). Catalysed by phosphatidylinositol-4-phosphate 3-kinase: PIK3C2A (104829531), PIK3C2G (104831018), PIK3C2B (104839589); phosphoinositide-3-kinase regulatory subunit alpha/beta/delta: PIK3R2 (104828487), PIK3R1 (104839910), PIK3R3 (104841050).
  1-Phosphatidyl-1D-myo-inositol 3,4-bisphosphate => 1-Phosphatidyl-1D-myo-inositol 3-phosphate. D-myo-Inositol 3,4-bisphosphate + H2O <=> 1D-myo-Inositol 3-phosphate + Orthophosphate (R04372, EC 3.1.3.66). Catalysed by inositol polyphosphate-4-phosphatase: INPP4B, INPP4A.
  1-Phosphatidyl-1D-myo-inositol 3-phosphate => 1-Phosphatidyl-D-myo-inositol. 1-Phosphatidyl-1D-myo-inositol 3-phosphate + H2O <=> 1-Phosphatidyl-D-myo-inositol + Orthophosphate (R03363, EC 3.1.3.64, 3.1.3.67). Catalysed by myotubularin: MTM1; phosphatidylinositol-3,4,5-trisphosphate 3-phosphatase and dual-specificity protein phosphatase PTEN: PTEN (104830792).
  1-Phosphatidyl-D-myo-inositol => 1-Phosphatidyl-1D-myo-inositol 3-phosphate. ATP + 1-Phosphatidyl-D-myo-inositol <=> ADP + 1-Phosphatidyl-1D-myo-inositol 3-phosphate (R03362, EC 2.7.1.137, 2.7.1.154). Catalysed by phosphatidylinositol 3-kinase: PIK3C3 (104830887); phosphatidylinositol-4-phosphate 3-kinase: PIK3C2A, PIK3C2G, PIK3C2B; phosphoinositide-3-kinase regulatory subunit alpha/beta/delta: PIK3R2, PIK3R1, PIK3R3.
  1-Phosphatidyl-1D-myo-inositol 3-phosphate => 1-Phosphatidyl-1D-myo-inositol 3,5-bisphosphate. ATP + 1-Phosphatidyl-1D-myo-inositol 3-phosphate <=> ADP + 1-Phosphatidyl-1D-myo-inositol 3,5-bisphosphate (R05802, EC 2.7.1.150). Catalysed by 1-phosphatidylinositol-3-phosphate 5-kinase: PIKFYVE (104830537).
  1-Phosphatidyl-1D-myo-inositol 3,5-bisphosphate => 1-Phosphatidyl-1D-myo-inositol 5-phosphate. 1-Phosphatidyl-1D-myo-inositol 3,5-bisphosphate + H2O <=> 1-Phosphatidyl-1D-myo-inositol 5-phosphate + Orthophosphate (R10928, EC 3.1.3.95). Catalysed by myotubularin: MTM1; myotubularin-related protein 1/2: MTMR1 (104832647), MTMR2 (104838462); myotubularin-related protein 3/4: MTMR3 (104829217), MTMR4 (104843153); myotubularin-related protein 6/7/8: MTMR8 (104832728), MTMR7 (104833425), MTMR6 (104834958); myotubularin-related protein 14: MTMR14 (104835529).
  1-Phosphatidyl-1D-myo-inositol 5-phosphate => 1-Phosphatidyl-D-myo-inositol 4,5-bisphosphate. ATP + 1-Phosphatidyl-1D-myo-inositol 5-phosphate <=> ADP + 1-Phosphatidyl-D-myo-inositol 4,5-bisphosphate (R05803, EC 2.7.1.149). Catalysed by 1-phosphatidylinositol-5-phosphate 4-kinase: PIP4K2C (104835064), PIP4K2A (104839915), PIP4K2B (104842890).
  1-Phosphatidyl-D-myo-inositol 4,5-bisphosphate => Phosphatidylinositol-3,4,5-trisphosphate. ATP + 1-Phosphatidyl-D-myo-inositol 4,5-bisphosphate <=> ADP + Phosphatidylinositol-3,4,5-trisphosphate (R04545, EC 2.7.1.153). Catalysed by phosphatidylinositol-4,5-bisphosphate 3-kinase catalytic subunit alpha/beta/delta: PIK3CB (104832206), PIK3CA (104835107), PIK3CD (104837915); phosphoinositide-3-kinase regulatory subunit alpha/beta/delta: PIK3R2, PIK3R1, PIK3R3.
  Phosphatidylinositol-3,4,5-trisphosphate => 1-Phosphatidyl-D-myo-inositol 4,5-bisphosphate. Phosphatidylinositol-3,4,5-trisphosphate + H2O <=> 1-Phosphatidyl-D-myo-inositol 4,5-bisphosphate + Orthophosphate (R04513, EC 3.1.3.67). Catalysed by phosphatidylinositol-3,4,5-trisphosphate 3-phosphatase and dual-specificity protein phosphatase PTEN: PTEN.
  1-Phosphatidyl-D-myo-inositol 4,5-bisphosphate => 1-Phosphatidyl-1D-myo-inositol 5-phosphate. 1-Phosphatidyl-D-myo-inositol 4,5-bisphosphate + H2O <=> 1-Phosphatidyl-1D-myo-inositol 5-phosphate + Orthophosphate (R08981, EC 3.1.3.78). Catalysed by phosphatidylinositol-4,5-bisphosphate 4-phosphatase: PIP4P2 (104828362).
  Phosphatidylinositol-3,4,5-trisphosphate => 1-Phosphatidyl-1D-myo-inositol 3,4-bisphosphate. Phosphatidylinositol-3,4,5-trisphosphate + H2O <=> 1-Phosphatidyl-1D-myo-inositol 3,4-bisphosphate + Orthophosphate (R09827, EC 3.1.3.36, 3.1.3.86). Catalysed by inositol polyphosphate 5-phosphatase INPP5B/F: OCRL, INPP5B; phosphatidylinositol-3,4,5-trisphosphate 5-phosphatase 1: INPP5D (104832166); phosphatidylinositol-3,4,5-trisphosphate 5-phosphatase 2: 104834863, INPPL1 (104837562); inositol polyphosphate 5-phosphatase INPP5E: INPP5E; synaptojanin: SYNJ2, SYNJ1.
  1-Phosphatidyl-1D-myo-inositol 3,4-bisphosphate => 1-Phosphatidyl-1D-myo-inositol 4-phosphate. 1-Phosphatidyl-1D-myo-inositol 3,4-bisphosphate + H2O <=> 1-Phosphatidyl-1D-myo-inositol 4-phosphate + Orthophosphate (R06875, EC 3.1.3.64). Catalysed by myotubularin: MTM1.
  1-Phosphatidyl-1D-myo-inositol 4-phosphate => 1,2-Diacyl-sn-glycerol + 1D-myo-Inositol 1,4-bisphosphate. 1-Phosphatidyl-1D-myo-inositol 4-phosphate + H2O <=> 1D-myo-Inositol 1,4-bisphosphate + 1,2-Diacyl-sn-glycerol (R10952, EC 3.1.4.11). Catalysed by phosphatidylinositol phospholipase C, gamma-1: PLCG1, 104842119; phosphatidylinositol phospholipase C, delta: PLCD1, PLCD3, PLCD4; phosphatidylinositol phospholipase C, beta: PLCB2, 104835260, PLCB4, PLCB1; phosphatidylinositol phospholipase C, gamma-2: PLCG2; phosphatidylinositol phospholipase C, epsilon: PLCE1; phosphatidylinositol phospholipase C, zeta: PLCZ1.
  1-Phosphatidyl-1D-myo-inositol 4-phosphate => 1-Phosphatidyl-D-myo-inositol. 1-Phosphatidyl-1D-myo-inositol 4-phosphate + H2O <=> 1-Phosphatidyl-D-myo-inositol + Orthophosphate (R11680, EC 3.1.3.-). Catalysed by phosphatidylinositol 4-phosphatase: SACM1L (104828403).
  1-Phosphatidyl-D-myo-inositol => 1-Phosphatidyl-1D-myo-inositol 5-phosphate. ATP + 1-Phosphatidyl-D-myo-inositol <=> ADP + 1-Phosphatidyl-1D-myo-inositol 5-phosphate (R10951, EC 2.7.1.150). Catalysed by 1-phosphatidylinositol-3-phosphate 5-kinase: PIKFYVE.

Other genes on the map:
  CALM3 (104831527): calmodulin [K02183]
  CALML4 (104834752): calmodulin [K02183]
  CALM2 (104837405): calmodulin [K02183]
  104840235: calmodulin [K02183]
  CALM1 (104841855): calmodulin [K02183]
  PRKCA (104838714): protein kinase C alpha type [K02677; EC 2.7.11.13]
  ITPR1 (104833622): inositol 1,4,5-triphosphate receptor type 1 [K04958]
  ITPR2 (104836698): inositol 1,4,5-triphosphate receptor type 2 [K04959]
  ITPR3 (104842381): inositol 1,4,5-triphosphate receptor type 3 [K04960]
  BPNT2 (104841335): Golgi-resident PAP phosphatase [K15759; EC 3.1.3.7]
  PRKCB (104833745): protein kinase C beta type [K19662; EC 2.7.11.13]

This pathway is Phosphatidylinositol signaling system - Haliaeetus leucocephalus (bald eagle).
KEGG pathway hle04070
Class: Environmental Information Processing > Signal transduction
